One subsystem of Gut microbiome atlas model msp_0894, a genome-scale metabolic model of unclassified Prevotella (metagenomic species pangenome msp_0894): 5 reactions.
The model file names no subsystems; reactions are grouped by the subsystem or pathway that their identifiers have in BiGG, VMH, KEGG or MetaCyc, so a group may be only a fragment of its pathway.

1. gamma-Amino-gamma-cyanobutanoate aminohydrolase, EC 3.5.5.1
   NH3 + L-Glutamate => 2 H2O + H+ + 4-Amino-4-cyanobutanoic acid  (cytosol)

2. amygdalin beta-glucosidase, EC 3.2.1.117
   H2O + (R)-Amygdalin => D-Glucose + (R)-Prunasin  (cytosol)

3. (R)-Prunasin beta-D-glucohydrolase, EC 3.2.1.118
   H2O + (R)-Prunasin => D-Glucose + Mandelonitrile  (cytosol)

4. alpha-Aminopropiononitrile aminohydrolase, EC 3.5.5.1
   NH3 + Alanine => 2 H2O + H+ + alpha-Aminopropiononitrile  (cytosol)

5. nitrilase, EC 3.5.5.1
   NH3 + L-Alanine => 2 H2O + H+ + alpha-Aminopropiononitrile  (cytosol)

Subsystem: Cyanoamino acid metabolism